# Amino acid metabolism > biosynthesis > aspartate family > aspartate-derived amino acids > isoleucine

Organism: Galdieria sulphuraria
Source: MapMan bin assignment (Mercator4 X4, Ensembl Plants 39)

Amino acid metabolism > biosynthesis > aspartate family > aspartate-derived amino acids > isoleucine > threonine deaminase (1):
Gasu_26990

Amino acid metabolism > biosynthesis > aspartate family > aspartate-derived amino acids > isoleucine > acetolactate synthase complex (2):
- Gasu_40740
- Gasu_40240

Amino acid metabolism > biosynthesis > aspartate family > aspartate-derived amino acids > isoleucine > ketol-acid reductoisomerase (1):
- Gasu_39250 (ketol-acid reductoisomerase)

Amino acid metabolism > biosynthesis > aspartate family > aspartate-derived amino acids > isoleucine > dihydroxy-acid dehydratase (1):
Gasu_53750

Amino acid metabolism > biosynthesis > aspartate family > aspartate-derived amino acids > isoleucine > valine/leucine/isoleucine aminotransferase (2):
- Gasu_03710 (branched-chain amino acid aminotransferase)
- Gasu_09410 (branched-chain amino acid aminotransferase)

Identifier: 4.1.2.2.8
Parent bin: Amino acid metabolism > biosynthesis > aspartate family > aspartate-derived amino acids
Child terms with annotated genes: Amino acid metabolism > biosynthesis > aspartate family > aspartate-derived amino acids > isoleucine > threonine deaminase (1); Amino acid metabolism > biosynthesis > aspartate family > aspartate-derived amino acids > isoleucine > acetolactate synthase complex (2); Amino acid metabolism > biosynthesis > aspartate family > aspartate-derived amino acids > isoleucine > ketol-acid reductoisomerase (1); Amino acid metabolism > biosynthesis > aspartate family > aspartate-derived amino acids > isoleucine > dihydroxy-acid dehydratase (1); Amino acid metabolism > biosynthesis > aspartate family > aspartate-derived amino acids > isoleucine > valine/leucine/isoleucine aminotransferase (2)
